One subsystem of phaeogem Fistulifera solaris, a genome-scale metabolic model of Fistulifera solaris: 4 reactions and 20 genes.

1. 1-deoxy-D-xylulose-5-phosphate synthase
   H+ + pyruvate + D-glyceraldehyde 3-phosphate -> 1-deoxy-D-xylulose 5-phosphate + CO2  (cytosol)
   Genes: (FisN_5Hh466 and FisN_5Lh466) or (FisN_7Lh299 and FisN_7Hh299)

2. pyridoxine 5'-phosphate synthase
   1-deoxy-D-xylulose 5-phosphate + 3-amino-1-hydroxyacetone 1-phosphate -> H+ + pyridoxine 5'-phosphate + phosphate + 2 H2O  (cytosol)
   Genes: FisN_24Lh086 and FisN_24Hh086

3. Pyridoxine 5-phosphate:oxygen oxidoreductase (deaminating)
   dioxygen + pyridoxine 5'-phosphate -> hydrogen peroxide + pyridoxal 5'-phosphate  (cytosol)
   Genes: (FisN_11Hu025 and FisN_11Hu027) or (FisN_12Hh237 and FisN_12Lh237)

4. phosphoserine aminotransferase
   4-phosphooxy-L-threonine + 2-oxoglutarate <-> (3R)-3-hydroxy-2-oxo-4 phosphooxybutanoate + L-glutamate  (cytosol)
   Genes: (FisN_10Lh171 and FisN_10Hh171) or (FisN_3Lh417 and FisN_3Hh417) or (FisN_1Lh543 and FisN_1Lh544 and FisN_1Hh544 and FisN_1Hh543) or (FisN_18Hh190 and FisN_18Lh190)

Genes: FisN_5Hh466, FisN_5Lh466, FisN_7Lh299, FisN_7Hh299, FisN_24Lh086, FisN_24Hh086, FisN_11Hu025, FisN_11Hu027, FisN_12Hh237, FisN_12Lh237, FisN_10Lh171, FisN_10Hh171, FisN_3Lh417, FisN_3Hh417, FisN_1Lh543, FisN_1Lh544, FisN_1Hh544, FisN_1Hh543, FisN_18Hh190, FisN_18Lh190

Subsystem: pyridoxal 5'-phosphate biosynthesis I